Glutathione metabolism in Alkalibacterium thalassium

Class: Sulfur metabolism. Proteins placed by automatic annotation (unreviewed entries).

Member: gamma-glutamyltransferase (EC 2.3.2.2); glutathione gamma-glutamate hydrolase (EC 3.4.19.13). Genes: SAMN04488098_10493 (A0A1G9DSI1)
  an N-terminal (5-L-glutamyl)-[peptide] + an alpha-amino acid = 5-L-glutamyl amino acid + an N-terminal L-alpha-aminoacyl-[peptide] [RHEA:23904]
  an S-substituted glutathione + H2O = an S-substituted L-cysteinylglycine + L-glutamate [RHEA:59468]
  glutathione + H2O = L-cysteinylglycine + L-glutamate [RHEA:28807]
